PPP1R37
Organism: Homo sapiens
Evidence: text mining, prediction, high-throughput screens or automatic expansion of pathway diagrams; not curated as such by hand
Identifier: O75864
Protein name: Protein phosphatase 1 regulatory subunit 37

Text-mined or predicted regulation:
1. Transcription factors without a cited paper, each regulates transcription of PPP1R37: ASCL1, HMGN3, KLF5, KMT2B, MNT, USF1, ZBTB11 [ReMap, DoRothEA confidence D]; CEBPA, CTCF, E2F1, ETS1, FOXA1, GATA2, GATA3, HNF4A, MITF, STAT1, TFAP2C, VDR, ZNF263 [PAZAR, DoRothEA confidence D]; EGR1 [PAZAR, ReMap, DoRothEA confidence B]; FOS [HOCOMOCO, PAZAR, DoRothEA confidence C]; MBD1, USF2 [ARACNe-GTEx, ReMap, DoRothEA confidence C]